Organism: Volvox carteri
Source: VcarteriCyc enzyme list, placed on PMN pathways by enzyme name (computationally predicted pathway/genome database)

Reaction steps:
1. H+ + prephenate => 3-phenyl-2-oxopropanoate + H2O + CO2 (EC 4.2.1.51)
   no enzyme is linked to this step in the database
2. L-phenylalanine + 2-oxoglutarate <=> 3-phenyl-2-oxopropanoate + L-glutamate (EC 2.6.1.57)
   no enzyme is linked to this step in the database
   follows step 3
3. L-tyrosine + 3-phenyl-2-oxopropanoate <=> 3-(4-hydroxyphenyl)pyruvate + L-phenylalanine (EC 2.6.1.57)
   no enzyme is linked to this step in the database
   follows step 1
4. 3-(4-hydroxyphenyl)pyruvate + dioxygen => CO2 + homogentisate (EC 1.13.11.27)
   enzyme: 4-hydroxyphenylpyruvate dioxygenase, encoded by Vocar.0012s0151, Vocar.0001s0506

Genes (2): Vocar.0012s0151, Vocar.0001s0506

This is the pathway L-phenylalanine biosynthesis III (cytosolic, plants)

Identifier: PWY-7432
Pathway class: L-phenylalanine Biosynthesis
Evidence in the reference record: computational

Summary (from the reference record of this pathway):
Phenylalanine is one of the three proteinogenic aromatic amino acids produced only in plants and microorganisms which represents a central metabolite to which a major portion (~30%) of the carbon flux from photosynthesis is being directed [PMID 22554242]. Moreover, L-phenylalanine is precursor for a plethora of compounds which have been shown to be involved in plant defense (flavonoids - [PMID 11743081, 22404468]), signaling and protection (isoflavonoids - [PMID 12644640, 20921162]), reproduction (phenylpropanoids and volatiles - [PMID 20035037]) and general plant fitness (e.g. vitamin E - vitamin E biosynthesis (tocopherols); plastoquinone - plastoquinol-9 biosynthesis I; suberin - suberin monomers biosynthesis). The biosynthesis of L-phenylalanine has been known to comprise two major pathways, the pathway in plants via L-arogenate [PMID 20215586, 17726025] and the pathway via 2-oxo-3-phenylpropanoate utilized in microbes [PMID 15753077]. The plant pathway has been claimed to occur exclusively in plastids (reviewed in [PMID 22554242]). However, this all-plastidal paradigm was challenged when a cytosolic aromatic amino acid transaminase (PPY-AT) was detected in Petunia x hybrida which significantly contributed to the cellular L-phenylalanine biosynthesis. The PPY-AT was shown to exhibit an unusual substrate preference for L-tyrosine as amino donor and 2-oxo-3-phenylpropanoate as substrate forming L-phenylalanine and 4-hydroxyphenylpyruvate. Although PPY-AT also could utilize L-glutamate for L-phenylalanine formation the catalytic efficiency was clearly lower. The tyrosine:phenylpyruvate aminotransferase also catalyzed the corresponding reverse reactions with both co-substrates, i.e. 4-hydroxyphenylpyruvate and 2-oxoglutarate, respectively but with considerably less activity. The new cytosolic aromatic amino acid transaminase step was discussed as mediator for the interconnection of L-tyrosine catabolismus and L-phenylalanine anabolismus which will add another level of complexity to L-phenylalanine metabolism in plants [PMID 24270997]. The exactly same forward and reverse reactions were also carried out by a Cucumis melo aromatic amino acid transaminase [PMID 24270997] which had been previously reported to be involved in the formation of L-phenylalanine-derived volatiles in melon [PMID 20065117]. The generated 4-hydroxyphenylpyruvate produced in the forward reaction with 2-oxo-3-phenylpropanoate and L-tyrosine has been proposed to be involved in the formation of homogentisate which in turn for example feeds into vitamin E (tocopherols and tocotrienols) biosynthesis (e.g. vitamin E biosynthesis (tocotrienols)) [PMID 24270997]. The preceding enzymatic step in the pathway converting prephenate to 2-oxo-3-phenylpropanoate catalyzed by prephenyl dehydratase (PDT) remains to be elucidated although the catalytic activity was observed in extracts from Petunia petals [PMID 24270997].
